# RNA processing > RNA modification > tRNA maturation > tRNA methylation > tRNA cytidine-methyltransferase (TRM4)

Organism: Manihot esculenta
Source: MapMan bin assignment (MapMan store resource 540)

Genes assigned to this bin (1):
- LOC110628195 (RNA cytosine-C(5)-methyltransferase NSUN2)

Identifier: 16.2.4.12.9
Parent bin: RNA processing > RNA modification > tRNA maturation > tRNA methylation
